Organism: Malus domestica
Source: PlantRegMap
Method: promoter scan with the factor's binding motif, no further support

Genes with the motif in their promoter (325):
MDP0000004558, MDP0000004564, MDP0000084203, MDP0000119672, MDP0000120832, MDP0000121544, MDP0000121656, MDP0000123689, MDP0000125167, MDP0000126324, MDP0000126334, MDP0000126455, MDP0000126567, MDP0000126888, MDP0000128635, MDP0000129547, MDP0000130376, MDP0000130920, MDP0000130926, MDP0000132059, MDP0000132855, MDP0000134791, MDP0000136377, MDP0000137744, MDP0000140150,
MDP0000141227, MDP0000141463, MDP0000141910, MDP0000142000, MDP0000144957, MDP0000145764, MDP0000146411, MDP0000147294, MDP0000147537, MDP0000148271, MDP0000148645, MDP0000150407, MDP0000152574, MDP0000156223, MDP0000157192, MDP0000158028, MDP0000158447, MDP0000158821, MDP0000158932, MDP0000159982, MDP0000160345, MDP0000160495, MDP0000162194, MDP0000162427, MDP0000162587,
MDP0000163831, MDP0000163946, MDP0000164872, MDP0000165421, MDP0000165960, MDP0000169704, MDP0000170814, MDP0000171011, MDP0000171095, MDP0000171277, MDP0000171400, MDP0000171850, MDP0000172227, MDP0000173549, MDP0000176031, MDP0000176677, MDP0000178438, MDP0000179062, MDP0000182082, MDP0000182108, MDP0000182439, MDP0000183534, MDP0000183558, MDP0000186666, MDP0000187312,
MDP0000187807, MDP0000188004, MDP0000188150, MDP0000188480, MDP0000188612, MDP0000188698, MDP0000192721, MDP0000193091, MDP0000194689, MDP0000194902, MDP0000195254, MDP0000195257, MDP0000195260, MDP0000195723, MDP0000197160, MDP0000197694, MDP0000199086, MDP0000199603, MDP0000199669, MDP0000199670, MDP0000200550, MDP0000202292, MDP0000202437, MDP0000203530, MDP0000203733,
MDP0000203952, MDP0000204114, MDP0000204310, MDP0000205660, MDP0000206185, MDP0000206954, MDP0000209662, MDP0000210064, MDP0000210317, MDP0000214382, MDP0000215073, MDP0000216227, MDP0000217438, MDP0000218595, MDP0000219043, MDP0000220817, MDP0000221862, MDP0000221973, MDP0000222057, MDP0000223355, MDP0000223570, MDP0000224557, MDP0000226971, MDP0000229907, MDP0000230933,
MDP0000231499, MDP0000233921, MDP0000234014, MDP0000235784, MDP0000235788, MDP0000241162, MDP0000241757, MDP0000241829, MDP0000242546, MDP0000242612, MDP0000243086, MDP0000243559, MDP0000244495, MDP0000245780, MDP0000248968, MDP0000250058, MDP0000250338, MDP0000250932, MDP0000252589, MDP0000252607, MDP0000252977, MDP0000255104, MDP0000255195, MDP0000256767, MDP0000259316,
MDP0000260940, MDP0000261185, MDP0000262337, MDP0000263761, MDP0000263925, MDP0000264403, MDP0000264800, MDP0000266000, MDP0000267184, MDP0000267683, MDP0000268112, MDP0000268608, MDP0000269370, MDP0000269497, MDP0000270132, MDP0000270237, MDP0000271480, MDP0000271550, MDP0000271707, MDP0000273397, MDP0000273501, MDP0000273688, MDP0000274812, MDP0000276120, MDP0000276257,
MDP0000279522, MDP0000284678, MDP0000285833, MDP0000286425, MDP0000287363, MDP0000287472, MDP0000293578, MDP0000294034, MDP0000295245, MDP0000296047, MDP0000297606, MDP0000298131, MDP0000298555, MDP0000299274, MDP0000299819, MDP0000300083, MDP0000300139, MDP0000301418, MDP0000301846, MDP0000302168, MDP0000303798, MDP0000305563, MDP0000306956, MDP0000307854, MDP0000311865,
MDP0000312316, MDP0000313600, MDP0000314373, MDP0000314519, MDP0000314795, MDP0000315321, MDP0000318338, MDP0000318499, MDP0000319124, MDP0000319696, MDP0000319927, MDP0000321192, MDP0000321783, MDP0000324662, MDP0000327829, MDP0000328026, MDP0000328793, MDP0000329095, MDP0000331179, MDP0000333165, MDP0000339174, MDP0000339175, MDP0000343018, MDP0000343940, MDP0000349798,
MDP0000353901, MDP0000353964, MDP0000354296, MDP0000355530, MDP0000357005, MDP0000358572, MDP0000359055, MDP0000359596, MDP0000360140, MDP0000362923, MDP0000363287, MDP0000364831, MDP0000366256, MDP0000366338, MDP0000369898, MDP0000370090, MDP0000371734, MDP0000375729, MDP0000381552, MDP0000390429, MDP0000394263, MDP0000396630, MDP0000398365, MDP0000417755, MDP0000418846,
MDP0000456083, MDP0000478512, MDP0000481757, MDP0000484891, MDP0000489156, MDP0000508070, MDP0000512061, MDP0000525424, MDP0000526640, MDP0000528470, MDP0000530609, MDP0000531301, MDP0000536732, MDP0000540442, MDP0000542878, MDP0000558105, MDP0000566690, MDP0000571579, MDP0000575740, MDP0000577338, MDP0000589858, MDP0000595474, MDP0000604447, MDP0000607421, MDP0000608579,
MDP0000610179, MDP0000610999, MDP0000623946, MDP0000624197, MDP0000627305, MDP0000634964, MDP0000644476, MDP0000646811, MDP0000660154, MDP0000667488, MDP0000668516, MDP0000668689, MDP0000675279, MDP0000679280, MDP0000682953, MDP0000684656, MDP0000688928, MDP0000691789, MDP0000700389, MDP0000703851, MDP0000708529, MDP0000716498, MDP0000722046, MDP0000723101, MDP0000723923,
MDP0000726516, MDP0000736385, MDP0000740503, MDP0000765213, MDP0000767407, MDP0000768606, MDP0000774225, MDP0000774366, MDP0000779896, MDP0000795631, MDP0000795789, MDP0000797750, MDP0000799890, MDP0000807341, MDP0000812195, MDP0000815368, MDP0000819080, MDP0000848515, MDP0000848905, MDP0000869779, MDP0000875229, MDP0000895663, MDP0000896307, MDP0000905147, MDP0000924974

Regulon: MDP0000607330 targets
